One subsystem of Gut microbiome atlas model msp_0751, a genome-scale metabolic model of unclassified Christensenellaceae-Catabacteriaceae (metagenomic species pangenome msp_0751): 18 reactions.
The model file names no subsystems; reactions are grouped by the subsystem or pathway that their identifiers have in BiGG, VMH, KEGG or MetaCyc, so a group may be only a fragment of its pathway.

1. Acetyl-CoA:carbon-dioxide ligase (ADP-forming), EC 6.4.1.2
   ATP + Acetyl-CoA + H2CO3 <-> ADP + Phosphate + H+ + Malonyl-CoA  (cytosol)

2. Palmitate:CoA ligase (AMP-forming), EC 6.2.1.3
   ATP + CoA + H+ + Palmitate -> PPi + AMP + Palmitoyl-CoA  (cytosol)

3. Butyryl-[acyl-carrier protein]:malonyl-CoA, EC 1.3.1.9, 2.3.1.86
   NADH + H+ + But-2-enoyl-[acyl-carrier protein] -> NAD + Butyryl-ACP  (cytosol)

4. Tetradecanoyl-[acyl-carrier protein]:malonyl-CoA, EC 1.3.1.9, 2.3.1.86
   NADH + H+ + (2E)-Tetradecenoyl-[acp] -> NAD + Myristoyl-ACP  (cytosol)

5. Dodecanoyl-[acyl-carrier protein]:malonyl-CoA, EC 1.3.1.9, 2.3.1.86
   NADH + H+ + (2E)-Dodecenoyl-[acp] -> NAD + Dodecanoyl-ACP  (cytosol)

6. Octanoyl-[acyl-carrier protein]:malonyl-CoA, EC 1.3.1.9, 2.3.1.86
   NADH + H+ + (2E)-Octenoyl-[acp] -> NAD + Octanoyl-ACP  (cytosol)

7. Hexanoyl-[acyl-carrier protein]:malonyl-CoA, EC 1.3.1.9, 2.3.1.86
   NADH + H+ + (2E)-Hexenoyl-[acp] -> NAD + Hexanoyl-ACP  (cytosol)

8. Decanoyl-[acyl-carrier protein]:malonyl-CoA, EC 1.3.1.9, 2.3.1.86
   NADH + H+ + (2E)-Decenoyl-[acp] -> NAD + Decanoyl-ACP  (cytosol)

9. Hexadecanoyl-[acyl-carrier protein]:malonyl-CoA, EC 1.3.1.9, 2.3.1.86
   NADH + H+ + (2E)-Hexadecenoyl-[acp] -> NAD + hexadecanoyl-acp  (cytosol)

10. (3R)-3-Hydroxypalmitoyl-[acyl-carrier-protein]:NADP+ oxidoreductase, EC 1.1.1.100, 2.3.1.85, 2.3.1.86
   NADPH + H+ + 3-oxohexadecanoyl-acp -> NADP + R-3-hydroxypalmitoyl-acyl-carrierprotein-  (cytosol)

11. (3R)-3-Hydroxyhexanoyl-[acyl-carrier-protein]:NADP+ oxidoreductase, EC 1.1.1.100, 2.3.1.85, 2.3.1.86
   NADPH + H+ + 3-Oxohexanoyl-[acp] -> NADP + D-3-Hydroxyhexanoyl-[acp]  (cytosol)

12. (3R)-3-Hydroxydecanoyl-[acyl-carrier-protein]:NADP+ oxidoreductase, EC 1.1.1.100, 2.3.1.85, 2.3.1.86
   NADPH + H+ + 3-oxodecanoyl-acp -> NADP + (R)-3-Hydroxydecanoyl-[acyl-carrier protein]  (cytosol)

13. (3R)-3-Hydroxybutanoyl-[acyl-carrier protein]:NADP+ oxidoreductase, EC 1.1.1.100, 2.3.1.85, 2.3.1.86
   NADP + (R)-3-Hydroxybutanoyl-[acyl-carrier protein] <-> NADPH + H+ + Acetoacetyl-ACP  (cytosol)

14. (3R)-3-Hydroxydodecanoyl-[acyl-carrier-protein]:NADP+ oxidoreductase, EC 1.1.1.100, 2.3.1.85, 2.3.1.86
   NADPH + H+ + 3-oxododecanoyl-acp -> NADP + D-3-Hydroxydodecanoyl-[acp]  (cytosol)

15. (3R)-3-Hydroxyoctanoyl-[acyl-carrier-protein]:NADP+ oxidoreductase, EC 1.1.1.100, 2.3.1.85, 2.3.1.86
   NADPH + H+ + 3-oxooctanoyl-acp -> NADP + (R)-3-Hydroxyoctanoyl-[acyl-carrier protein]  (cytosol)

16. (3R)-3-Hydroxytetradecanoyl-[acyl-carrier-protein]:NADP+, EC 1.1.1.100, 2.3.1.85, 2.3.1.86
   NADPH + H+ + 3-oxotetradecanoyl-acp -> NADP + HMA  (cytosol)

17. 3oxoacyl-acp reductase (c18:0), EC 1.1.1.100
   NADPH + H+ + 3-Oxostearoyl-[acp] -> NADP + 3-Hydroxystearoyl-[acp]  (cytosol)

18. rxn07579, EC 1.3.1.-
   NADH + H+ + (2E)-Octadecenoyl-[acp] -> NAD + Stearoyl-[acyl-carrier protein]  (cytosol)

Subsystem: Fatty acid biosynthesis